Organism: Juglans regia

Inferred computationally, by protein orthology, from the curated rice pathway; names of forms and residue numbers follow that pathway's proteins.

Steps in order:

(1) homoserine kinase
Inputs: homoserine + ATP
Outputs: O-phospho-L-homoserine + ADP
Compartment: plastid stroma
Catalysed by: Homologues of GHMP kinases ATP-binding protein (LOC_OS02G58510.1) [cytosol], homoserine kinase activity (EC 2.7.1.39)
Where:
  homoserine = L-homoserine
  Homologues of GHMP kinases ATP-binding protein (LOC_OS02G58510.1) = any of LOC109006661, LOC108997474
Follows, from another pathway: homoserine dehydrogenase
Leads to: step 2

(2) threonine synthase
Inputs: O-phospho-L-homoserine + H2O
Outputs: Pi + L-Thr
Compartment: cytosol
Catalysed by: Homologues of threonine synthase (LOC_OS01G49890.1), threonine synthase activity (EC 4.2.3.1)
Where:
  L-Thr = L-threonine zwitterion
  Homologues of threonine synthase (LOC_OS01G49890.1) = any of LOC109002004, LOC109017362

Members (4): LOC108997474, LOC109002004, LOC109006661, LOC109017362

Name of the pathway: Threonine biosynthesis from homoserine
Plant Reactome R-JRE-1119262; GO: L-threonine biosynthetic process (GO:0009088)

Parent pathway: Amino acid biosynthesis